Organism: Helicobacter macacae MIT 99-5501. Proteins placed by automatic annotation (unreviewed entries).

Member: acyl phosphate:glycerol-3-phosphate acyltransferase (EC 2.3.1.275). Genes: plsY (HMPREF2086_01932, V8C5A1)
  an acyl phosphate + sn-glycerol 3-phosphate = a 1-acyl-sn-glycero-3-phosphate + phosphate [RHEA:34075]
Member: phosphate acyltransferase (EC 2.3.1.274). Genes: plsX (HMPREF2086_01603, V8C607)
  a fatty acyl-[ACP] + phosphate = an acyl phosphate + holo-[ACP] [RHEA:42292]

Pathway: phospholipid metabolism (lipid metabolism) in Helicobacter macacae MIT 99-5501.
